DNA replication in Anaerocolumna cellulosilytica

Class: Genetic information processing. Proteins placed by automatic annotation (unreviewed entries).

Member: ribonucleoside-diphosphate reductase (EC 1.17.4.1). Genes: nrdE (acsn021_37010, A0A6S6RA38), nrdF (acsn021_37000, A0A6S6RBG4)
  a 2'-deoxyribonucleoside 5'-diphosphate + [thioredoxin]-disulfide + H2O = a ribonucleoside 5'-diphosphate + [thioredoxin]-dithiol [RHEA:23252]
